Nitrate reduction (assimilation) in Vibrio halioticoli NBRC 102217

Class: Nitrogen metabolism. Proteins placed by automatic annotation (unreviewed entries).

Member: nitrite reductase (cytochrome; ammonia-forming) (EC 1.7.2.2). Genes: nrfA (VHA01S_008_00270, V5FFF5)
  6 Fe(III)-[cytochrome c] + NH4(+) + 2 H2O = 6 Fe(II)-[cytochrome c] + nitrite + 8 H(+) [RHEA:13089]
Other members. Genes: nirB (VHA01S_037_00150, V5FN15), nirB (VHA01S_019_00020, V5HJ48)
